Transport in Halolactibacillus alkaliphilus CGMCC 1 6843
Subsystem of EMBL GEMs Halolactibacillus alkaliphilus CGMCC 1 6843, a genome-scale metabolic model of Halolactibacillus alkaliphilus CGMCC 1 6843. It holds 80 reactions and 102 genes.
The model file names no subsystems; reactions are grouped by the subsystem or pathway that their identifiers have in BiGG, VMH, KEGG or MetaCyc, so a group may be only a fragment of its pathway.

1. 2  hydroxymethyl phenol transport inout via proton symport
   H+ [extracellular space] + 2 Hydroxymethyl phenol [extracellular space] <=> H+ [cytosol] + 2 Hydroxymethyl phenol [cytosol]

2. 2 Phosphoglycolate transport inout via proton symport
   H+ [extracellular space] + 2-Phosphoglycolate [extracellular space] <=> 2-Phosphoglycolate [cytosol] + H+ [cytosol]

3. L arabinitol transport via passive diffusion
   L Arabinitol [extracellular space] <=> L Arabinitol [cytosol]

4. L-arabinose transport via ABC system, EC 3.6.3.17
   ATP [cytosol] + H2O [cytosol] + L-Arabinose [extracellular space] => ADP [cytosol] + L-Arabinose [cytosol] + H+ [cytosol] + Phosphate [cytosol]
   Genes: WP_089800616.1 or (WP_089800137.1 and WP_089800139.1 and WP_089800484.1)

5. Arbutin transport via PEPPyr PTS
   Phosphoenolpyruvate [cytosol] + Arbutin [extracellular space] => Arbutin 6-phosphate [cytosol] + Pyruvate [cytosol]
   Genes: WP_089801657.1 and WP_089801659.1 and WP_089802025.1

6. L aspartate reversible transport via proton symport
   L-Aspartate [extracellular space] + H+ [extracellular space] <=> L-Aspartate [cytosol] + H+ [cytosol]
   Genes: WP_089803535.1

7. Butanesulfonate transport via ABC system
   ATP [cytosol] + H2O [cytosol] + Butanesulfonate [extracellular space] => ADP [cytosol] + H+ [cytosol] + Phosphate [cytosol] + Butanesulfonate [cytosol]
   Genes: WP_089801874.1 and WP_089801875.1 and WP_089801877.1

8. Calcium efflux  via ABC system, EC 3.6.3, 3.6.3.8
   ATP [cytosol] + Calcium [cytosol] + H2O [cytosol] => ADP [cytosol] + H+ [cytosol] + Phosphate [cytosol] + Calcium [extracellular space]
   Genes: WP_089803681.1

9. Cadmium transport out via ABC system, EC 3.6.3.46
   ATP [cytosol] + Cadmium [cytosol] + H2O [cytosol] => ADP [cytosol] + H+ [cytosol] + Phosphate [cytosol] + Cadmium [extracellular space]
   Genes: WP_089799928.1 or WP_089803137.1

10. Cadminum transport out via antiport
   Cadmium [cytosol] + H+ [extracellular space] + Potassium [extracellular space] => H+ [cytosol] + Potassium [cytosol] + Cadmium [extracellular space]
   Genes: WP_089801921.1

11. Oligo-cellulose (6) transport via ABC system
   ATP [cytosol] + H2O [cytosol] + Cellulose (n=6 repeating units) [extracellular space] => ADP [cytosol] + H+ [cytosol] + Phosphate [cytosol] + Cellulose (n=6 repeating units) [cytosol]

12. Cellobiose transport via PEP:Pyr PTS
   Phosphoenolpyruvate [cytosol] + Cellobiose [extracellular space] => Pyruvate [periplasm] + 6pgg c [cytosol]
   Genes: WP_089799725.1

13. Choline transport via ABC system
   ATP [cytosol] + H2O [cytosol] + Choline [extracellular space] => ADP [cytosol] + Choline [cytosol] + H+ [cytosol] + Phosphate [cytosol]
   Genes: (WP_089801931.1 and WP_089801933.1) or (WP_089801746.1 and WP_089801749.1 and WP_089801753.1) or (WP_089801746.1 and WP_089801749.1 and WP_089801751.1 and WP_089803233.1)

14. Choline sulfate transport in via ABC system
   ATP [cytosol] + H2O [cytosol] + Choline sulfate [extracellular space] => ADP [cytosol] + H+ [cytosol] + Phosphate [cytosol] + Choline sulfate [cytosol]
   Genes: WP_089801746.1 and WP_089801749.1 and WP_089801753.1

15. Citrate transport in via Ni complex
   Citrate [extracellular space] + H+ [extracellular space] + Nickel [extracellular space] => Citrate [cytosol] + H+ [cytosol] + Nickel [cytosol]

16. Cobalt transport via ABC system
   ATP [cytosol] + H2O [cytosol] + Co2+ [extracellular space] => ADP [cytosol] + Co2+ [cytosol] + H+ [cytosol] + Phosphate [cytosol]
   Genes: WP_089801776.1 and WP_089801778.1 and WP_089801780.1

17. L-carnitine transport via ABC system
   ATP [cytosol] + H2O [cytosol] + L-Carnitine [extracellular space] => ADP [cytosol] + L-Carnitine [cytosol] + H+ [cytosol] + Phosphate [cytosol]
   Genes: (WP_089801931.1 and WP_089801933.1) or (WP_089801746.1 and WP_089801749.1 and WP_089801753.1) or (WP_089801746.1 and WP_089801749.1 and WP_089801751.1 and WP_089803233.1)

18. Copper export via ATPase, EC 3.6.3.4
   ATP [cytosol] + Cu2+ [cytosol] + H2O [cytosol] => ADP [cytosol] + H+ [cytosol] + Phosphate [cytosol] + Cu2+ [extracellular space]
   Genes: WP_089802518.1

19. Cys Gly transport in via symport
   Cys-Gly [extracellular space] + H+ [extracellular space] => Cys-Gly [cytosol] + H+ [cytosol]

20. D-alanine transport via proton symport
   D-Alanine [extracellular space] + H+ [extracellular space] <=> D-Alanine [cytosol] + H+ [cytosol]
   Genes: WP_089803659.1

21. Dodecanoate transport via proton symport
   Dodecanoate (n-C12:0) [periplasm] + H+ [periplasm] => Dodecanoate (n-C12:0) [cytosol] + H+ [cytosol]

22. Dextrin transport in via proton symport
   H+ [extracellular space] + Dextrin [extracellular space] => H+ [cytosol] + Dextrin [cytosol]

23. D-serine transport via proton symport
   H+ [extracellular space] + D-Serine [extracellular space] <=> H+ [cytosol] + D-Serine [cytosol]
   Genes: WP_089803659.1

24. Iron (II) transport via ABC system
   ATP [cytosol] + H2O [cytosol] + Fe2+ [extracellular space] => ADP [cytosol] + Fe2+ [cytosol] + H+ [cytosol] + Phosphate [cytosol]
   Genes: WP_089798964.1 or WP_089800315.1

25. Formate transport in via proton symport
   Formate [extracellular space] + H+ [extracellular space] => Formate [cytosol] + H+ [cytosol]
   Genes: WP_089800509.1

26. D-fructose transport via PEP:Pyr PTS
   Phosphoenolpyruvate [cytosol] + D-Fructose [extracellular space] => D-Fructose 1-phosphate [cytosol] + Pyruvate [cytosol]
   Genes: WP_089802185.1 or (WP_089801657.1 and WP_089801659.1 and WP_089802185.1)

27. Galactitol transport via PEP:Pyr PTS
   Phosphoenolpyruvate [cytosol] + Galactitol [extracellular space] => Galactitol 1-phosphate [cytosol] + Pyruvate [cytosol]
   Genes: WP_089802729.1 and WP_089802733.1 and WP_089802735.1

28. D-galacturonate transport via proton symport, reversible
   D-Galacturonate [extracellular space] + H+ [extracellular space] <=> D-Galacturonate [cytosol] + H+ [cytosol]
   Genes: WP_089799337.1

29. Gamma butyrobetaine transport in via ABC system
   ATP [cytosol] + H2O [cytosol] + Gamma-butyrobetaine [extracellular space] => ADP [cytosol] + Gamma-butyrobetaine [cytosol] + H+ [cytosol] + Phosphate [cytosol]
   Genes: WP_089801746.1 and WP_089801749.1 and WP_089801753.1

30. D gluconate transport via proton symport
   H+ [extracellular space] + D Gluconate [extracellular space] => H+ [cytosol] + D Gluconate [cytosol]

31. D-glucose transport via PEP:Pyr PTS
   Phosphoenolpyruvate [cytosol] + D-Glucose [extracellular space] => D-Glucose 6-phosphate [cytosol] + Pyruvate [cytosol]
   Genes: (WP_089801985.1 and WP_089803510.1) or (WP_089800584.1 and WP_089801985.1 and WP_089803510.1) or (WP_089801657.1 and WP_089801659.1 and WP_089803510.1)

32. D-glucuronate transport via proton symport, reversible
   D-Glucuronate [extracellular space] + H+ [extracellular space] <=> D-Glucuronate [cytosol] + H+ [cytosol]
   Genes: WP_089799337.1

33. L-glutamine transport via ABC system, EC 3.6.3.21
   ATP [cytosol] + H2O [cytosol] + L-Glutamine [extracellular space] => ADP [cytosol] + L-Glutamine [cytosol] + H+ [cytosol] + Phosphate [cytosol]
   Genes: (WP_089801041.1 and WP_089801045.1 and WP_089802257.1) or (WP_089801043.1 and WP_089802260.1 and WP_089803194.1)

34. L-glutamate transport via ABC system, EC 3.6.3.21
   ATP [cytosol] + H2O [cytosol] + L-Glutamate [extracellular space] => ADP [cytosol] + L-Glutamate [cytosol] + H+ [cytosol] + Phosphate [cytosol]
   Genes: WP_089802259.1 and WP_089802260.1

35. L glutamate transport via proton symport  reversible
   L-Glutamate [extracellular space] + H+ [extracellular space] <=> L-Glutamate [cytosol] + H+ [cytosol]
   Genes: WP_089799213.1 or WP_089803535.1

36. Glucan transport via ATP transporter
   ATP [cytosol] + H2O [cytosol] + Beta-1,3/1,4-glucan (Barley, n=6, Glc beta1->3,4 Glc) [extracellular space] => ADP [cytosol] + H+ [cytosol] + Phosphate [cytosol] + Beta-1,3/1,4-glucan (Barley, n=6, Glc beta1->3,4 Glc) [cytosol]

37. Glucan transport via ATP transporter
   ATP [cytosol] + H2O [cytosol] + Beta-1,3/1,4-glucan (Barley, n=4, Glc beta1->3,4 Glc) [extracellular space] => ADP [cytosol] + H+ [cytosol] + Phosphate [cytosol] + Beta-1,3/1,4-glucan (Barley, n=4, Glc beta1->3,4 Glc) [cytosol]

38. Na+/glutamate symport
   L-Glutamate [extracellular space] + Sodium [extracellular space] => L-Glutamate [cytosol] + Sodium [cytosol]
   Genes: WP_089803535.1

39. Glycine betaine transport via ABC system
   ATP [cytosol] + H2O [cytosol] + Glycine betaine [extracellular space] => ADP [cytosol] + Glycine betaine [cytosol] + H+ [cytosol] + Phosphate [cytosol]
   Genes: (WP_089801931.1 and WP_089801933.1) or (WP_089800851.1 and WP_089800853.1 and WP_089803233.1) or (WP_089801746.1 and WP_089801749.1 and WP_089801753.1) or (WP_089801746.1 and WP_089801749.1 and WP_089801751.1 and WP_089803233.1)

40. Glycine betaine transport via proton symport, reversible
   Glycine betaine [extracellular space] + H+ [extracellular space] <=> Glycine betaine [cytosol] + H+ [cytosol]
   Genes: WP_089802976.1

41. Sn-Glycerol 3-phosphate transport via ABC system, EC 3.6.3.20
   ATP [cytosol] + H2O [cytosol] + Glycerol 3-phosphate [extracellular space] => ADP [cytosol] + Glycerol 3-phosphate [cytosol] + H+ [cytosol] + Phosphate [cytosol]
   Genes: (WP_089799025.1 and WP_089799027.1 and WP_089801318.1) or (WP_089801693.1 and WP_089803651.1 and WP_089803652.1 and WP_089803655.1)

42. Hexadecanoate transport via proton symport
   H+ [periplasm] + Hexadecanoate (n-C16:0) [periplasm] => H+ [cytosol] + Hexadecanoate (n-C16:0) [cytosol]
   Genes: WP_089803062.1

43. Mercury transport
   Hg2+ [extracellular space] <=> Hg2+ [cytosol]
   Genes: WP_089799832.1

44. Hydroquinone transport inout via proton symport
   H+ [extracellular space] + Hydroquinone [extracellular space] <=> H+ [cytosol] + Hydroquinone [cytosol]

45. Potassium transport via uniport (facilitated diffusion)
   Potassium [extracellular space] => Potassium [cytosol]
   Genes: WP_089799014.1

46. Lactose transport via ABC system (import)
   ATP [cytosol] + H2O [cytosol] + Lactose [extracellular space] => ADP [cytosol] + H+ [cytosol] + Lactose [cytosol] + Phosphate [cytosol]
   Genes: WP_089800614.1 and WP_089802834.1 and WP_089802838.1

47. Laminoribiose transport via ABC-transporter
   ATP [cytosol] + H2O [cytosol] + Laminaribiose [extracellular space] => ADP [cytosol] + H+ [cytosol] + Phosphate [cytosol] + Laminaribiose [cytosol]

48. Malate HNa lactate antiporter
   L-Lactate [cytosol] + Sodium [cytosol] + 2 H+ [extracellular space] + L-Malate [extracellular space] => 2 H+ [cytosol] + L-Malate [cytosol] + L-Lactate [extracellular space] + Sodium [extracellular space]
   Genes: WP_089803590.1

49. Maltose transport via ABC system, EC 3.6.3.19
   ATP [cytosol] + H2O [cytosol] + Maltose [extracellular space] => ADP [cytosol] + H+ [cytosol] + Maltose [cytosol] + Phosphate [cytosol]
   Genes: (WP_089800612.1 and WP_089800619.1 and WP_089800621.1) or (WP_089801693.1 and WP_089803651.1 and WP_089803652.1 and WP_089803655.1)

50. MALTHPabc
   ATP [cytosol] + H2O [cytosol] + Maltoheptaose [extracellular space] => ADP [cytosol] + H+ [cytosol] + Maltoheptaose [cytosol] + Phosphate [cytosol]

51. Maltose transport via PEP:Pyr PTS
   Phosphoenolpyruvate [cytosol] + Maltose [extracellular space] => Maltose 6'-phosphate [cytosol] + Pyruvate [cytosol]
   Genes: WP_089799886.1 and WP_089801657.1 and WP_089801659.1

52. D-mannose transport via PEP:Pyr PTS
   Phosphoenolpyruvate [cytosol] + D-Mannose [extracellular space] => D-Mannose 6-phosphate [cytosol] + Pyruvate [cytosol]
   Genes: WP_089801657.1 and WP_089801659.1 and WP_089803426.1

53. Mannotetraose transport via ABC transporter
   ATP [cytosol] + H2O [cytosol] + Mannotetraose [extracellular space] => ADP [cytosol] + H+ [cytosol] + Phosphate [cytosol] + Mannotetraose [cytosol]

54. L-methionine transport via ABC system
   ATP [cytosol] + H2O [cytosol] + L-Methionine [extracellular space] => ADP [cytosol] + H+ [cytosol] + L-Methionine [cytosol] + Phosphate [cytosol]
   Genes: (WP_089799842.1 and WP_089799844.1 and WP_089799846.1) or (WP_089802701.1 and WP_089802703.1 and WP_089802705.1)

55. L methionine S oxide transport via ABC system
   ATP [cytosol] + H2O [cytosol] + L Methionine S oxide [extracellular space] => ADP [cytosol] + H+ [cytosol] + Phosphate [cytosol] + L Methionine S oxide [cytosol]
   Genes: WP_089802701.1 and WP_089802703.1 and WP_089802705.1

56. Magnesium transport in/out via permease (no H+)
   Magnesium [extracellular space] => Magnesium [cytosol]
   Genes: WP_089801601.1

57. Manganese transport via ABC system, EC 3.6.3.35
   ATP [cytosol] + H2O [cytosol] + Mn2+ [extracellular space] => ADP [cytosol] + H+ [cytosol] + Mn2+ [cytosol] + Phosphate [cytosol]
   Genes: WP_089799150.1 or (WP_089802695.1 and WP_089802697.1) or (WP_089799856.1 and WP_089799858.1 and WP_089799860.1 and WP_089799931.1)

58. Methanesulfonate transport via ABC system
   ATP [cytosol] + H2O [cytosol] + Methanesulfonate [extracellular space] => ADP [cytosol] + H+ [cytosol] + Methanesulfonate [cytosol] + Phosphate [cytosol]
   Genes: WP_089801874.1 and WP_089801875.1 and WP_089801877.1

59. Sodium proton antiporter (H:NA is 2)
   Sodium [cytosol] + 2 H+ [extracellular space] => 2 H+ [cytosol] + Sodium [extracellular space]
   Genes: WP_089802679.1

60. Ammonia ireversible transport (periplasm)
   H+ [periplasm] + Ammonium [periplasm] => H+ [cytosol] + Ammonium [cytosol]
   Genes: WP_089803132.1

61. Octadecanoate transport via proton symport
   H+ [periplasm] + Octadecanoate (n-C18:0) [periplasm] => H+ [cytosol] + Octadecanoate (n-C18:0) [cytosol]

62. Octadecenoate transport via proton symport
   H+ [periplasm] + Octadecenoate (n-C18:1) [periplasm] => H+ [cytosol] + Octadecenoate (n-C18:1) [cytosol]

63. Phosphate transport via ABC system, EC 3.6.3.27
   ATP [cytosol] + H2O [cytosol] + Phosphate [extracellular space] => ADP [cytosol] + H+ [cytosol] + 2 Phosphate [cytosol]
   Genes: WP_089800361.1 or (WP_089800357.1 and WP_089800359.1 and WP_089800361.1 and WP_089800452.1)

64. Phosphate transport in/out via three Na+ symporter
   3 Sodium [extracellular space] + Phosphate [extracellular space] => 3 Sodium [cytosol] + Phosphate [cytosol]
   Genes: WP_089800761.1

65. L-proline transport via ABC system
   ATP [cytosol] + H2O [cytosol] + L-Proline [extracellular space] => ADP [cytosol] + H+ [cytosol] + Phosphate [cytosol] + L-Proline [cytosol]
   Genes: (WP_089801931.1 and WP_089801933.1) or (WP_089800851.1 and WP_089800853.1 and WP_089803233.1) or (WP_089801746.1 and WP_089801749.1 and WP_089801751.1 and WP_089803233.1)

66. Riboflavin transport in via proton symport
   H+ [extracellular space] + Riboflavin [extracellular space] => H+ [cytosol] + Riboflavin [cytosol]
   Genes: WP_089803339.1

67. Salicin transport via PEP:Pyr PTS
   Phosphoenolpyruvate [cytosol] + Salicin [extracellular space] => Pyruvate [cytosol] + Salicin 6-phosphate [cytosol]
   Genes: WP_089801657.1 and WP_089801659.1 and WP_089802025.1

68. Sulfate transport in via proton symport
   H+ [extracellular space] + Sulfate [extracellular space] => H+ [cytosol] + Sulfate [cytosol]
   Genes: WP_089803546.1

69. Sulfur diffusion
   Sulfur [extracellular space] <=> Sulfur [cytosol]
   Genes: none (spontaneous)

70. Succinate efflux via proton symport
   H+ [cytosol] + Succinate [cytosol] => H+ [extracellular space] + Succinate [extracellular space]
   Genes: WP_089802795.1

71. Sucrose transport via PEP:Pyr PTS
   Phosphoenolpyruvate [cytosol] + Sucrose [extracellular space] => Pyruvate [cytosol] + Sucrose 6-phosphate [cytosol]
   Genes: WP_089801523.1 and WP_089801657.1 and WP_089801659.1

72. L tryptophan reversible transport via proton symport
   H+ [extracellular space] + L-Tryptophan [extracellular space] <=> H+ [cytosol] + L-Tryptophan [cytosol]
   Genes: WP_089800848.1

73. Tetradecanoate transport via proton symport
   H+ [periplasm] + Tetradecanoate (n-C14:0) [periplasm] => H+ [cytosol] + Tetradecanoate (n-C14:0) [cytosol]

74. Uracil transport in via proton symport
   H+ [extracellular space] + Uracil [extracellular space] => H+ [cytosol] + Uracil [cytosol]
   Genes: WP_089799441.1

75. Xylotriose ABC transport
   ATP [cytosol] + H2O [cytosol] + Xylotriose [extracellular space] => ADP [cytosol] + H+ [cytosol] + Phosphate [cytosol] + Xylotriose [cytosol]

76. D-xylose transport via ABC system
   ATP [cytosol] + H2O [cytosol] + D-Xylose [extracellular space] => ADP [cytosol] + H+ [cytosol] + Phosphate [cytosol] + D-Xylose [cytosol]
   Genes: WP_089802204.1 and WP_089802206.1 and WP_089802214.1

77. Oligo-xylan ABC transport
   ATP [cytosol] + H2O [cytosol] + Xylan (4 backbone units, 1 glcur side chain) [extracellular space] => ADP [cytosol] + H+ [cytosol] + Phosphate [cytosol] + Xylan (4 backbone units, 1 glcur side chain) [cytosol]

78. Xylobiose ABC transport
   ATP [cytosol] + H2O [cytosol] + Xylobiose [extracellular space] => ADP [cytosol] + H+ [cytosol] + Phosphate [cytosol] + Xylobiose [cytosol]

79. Zinc transport out via antiport
   Zinc [cytosol] + H+ [extracellular space] + Potassium [extracellular space] => H+ [cytosol] + Potassium [cytosol] + Zinc [extracellular space]
   Genes: WP_089801921.1

80. Zinc transport via ABC system, EC 3.6.3.5
   ATP [cytosol] + H2O [cytosol] + Zinc [extracellular space] => ADP [cytosol] + H+ [cytosol] + Phosphate [cytosol] + Zinc [cytosol]
   Genes: WP_089799150.1 or (WP_089802695.1 and WP_089802697.1) or (WP_089799144.1 and WP_089799146.1 and WP_089799148.1)

Genes: WP_089800616.1, WP_089800137.1, WP_089800139.1, WP_089800484.1, WP_089801657.1, WP_089801659.1, WP_089802025.1, WP_089803535.1, WP_089801874.1, WP_089801875.1, WP_089801877.1, WP_089803681.1, WP_089799928.1, WP_089803137.1, WP_089801921.1, WP_089799725.1, WP_089801931.1, WP_089801933.1, WP_089801746.1, WP_089801749.1, WP_089801753.1, WP_089801751.1, WP_089803233.1, WP_089801776.1, WP_089801778.1, WP_089801780.1, WP_089802518.1, WP_089803659.1, WP_089798964.1, WP_089800315.1, WP_089800509.1, WP_089802185.1, WP_089802729.1, WP_089802733.1, WP_089802735.1, WP_089799337.1, WP_089801985.1, WP_089803510.1, WP_089800584.1, WP_089801041.1, WP_089801045.1, WP_089802257.1, WP_089801043.1, WP_089802260.1, WP_089803194.1, WP_089802259.1, WP_089799213.1, WP_089800851.1, WP_089800853.1, WP_089802976.1, WP_089799025.1, WP_089799027.1, WP_089801318.1, WP_089801693.1, WP_089803651.1, WP_089803652.1, WP_089803655.1, WP_089803062.1, WP_089799832.1, WP_089799014.1, WP_089800614.1, WP_089802834.1, WP_089802838.1, WP_089803590.1, WP_089800612.1, WP_089800619.1, WP_089800621.1, WP_089799886.1, WP_089803426.1, WP_089799842.1, WP_089799844.1, WP_089799846.1, WP_089802701.1, WP_089802703.1, WP_089802705.1, WP_089801601.1, WP_089799150.1, WP_089802695.1, WP_089802697.1, WP_089799856.1, WP_089799858.1, WP_089799860.1, WP_089799931.1, WP_089802679.1, WP_089803132.1, WP_089800361.1, WP_089800357.1, WP_089800359.1, WP_089800452.1, WP_089800761.1, WP_089803339.1, WP_089803546.1, WP_089802795.1, WP_089801523.1, WP_089800848.1, WP_089799441.1, WP_089802204.1, WP_089802206.1, WP_089802214.1, WP_089799144.1, WP_089799146.1, WP_089799148.1